Target: A0A8I5ZL86
Organism: Rattus norvegicus (translated from human by orthology)
Identifier: A0A8I5ZL86

Regulation collected from pathway and interaction resources:
- Myc (Myc proto-oncogene protein) activates A0A8I5ZL86 [SPIKE; PMID 17093053]
- A0A0G2JSI8 regulates transcription of A0A8I5ZL86 [HTRIdb; PMID 20610535]
- Foxp3 regulates transcription of A0A8I5ZL86 [HTRIdb; PMID 20554955]